# Multi-process regulation > UPR (Unfolded Protein Response) signalling > S1P/S2P-bZIP17/28 pathway > transcription factor (bZIP17/28)

Organism: Secale cereale
Source: MapMan bin assignment (PLAZA 5.0)

Genes assigned to this bin (3):
- GWHGASIY003404
- GWHGASIY007032
- GWHGASIY041415

Identifier: 27.11.2.3
Parent bin: Multi-process regulation > UPR (Unfolded Protein Response) signalling > S1P/S2P-bZIP17/28 pathway
